CDP-diacylglycerol biosynthesis in Saccharothrix tamanrassetensis

Class: Phospholipid metabolism. Proteins placed by automatic annotation (unreviewed entries).

Sub-pathway: CDP-diacylglycerol from sn-glycerol 3-phosphate
Step 3 of 3: phosphatidate cytidylyltransferase (EC 2.7.7.41). Genes: FHS29_002136 (A0A841CHR7)
  a 1,2-diacyl-sn-glycero-3-phosphate + CTP + H(+) = a CDP-1,2-diacyl-sn-glycerol + diphosphate [RHEA:16229]
